Organism: Paenibacillus durus. Proteins placed by automatic annotation (unreviewed entries).

Sub-pathway: (4-hydroxyphenyl)pyruvate from prephenate (NAD(+) route)
Step 1 of 1: prephenate dehydrogenase (EC 1.3.1.12). Genes: PDUR_17405 (A0A089HNE9)
  prephenate + NAD(+) = 3-(4-hydroxyphenyl)pyruvate + CO2 + NADH [RHEA:13869]

Pathway: L-tyrosine biosynthesis (amino-acid biosynthesis) in Paenibacillus durus.
